Hydrogen sulfide biosynthesis in Muriicola soli

Class: Sulfur metabolism. Proteins placed by automatic annotation (unreviewed entries).

Sub-pathway: sulfite from sulfate
Step 2 of 3: adenylyl-sulfate kinase (EC 2.7.1.25). Genes: cysC (EQY75_04535, A0A411E828)
  adenosine 5'-phosphosulfate + ATP = 3'-phosphoadenylyl sulfate + ADP + H(+) [RHEA:24152]
